Pathway: Exopolysaccharide biosynthesis - Poriferisphaera corsica
KEGG pathway pcor00543
Organism: Poriferisphaera corsica (Prokaryotes > Bacteria > Planctomycetota > Poriferisphaera)
Projected from a reference pathway through KEGG orthologs, so not all of it need apply to this organism.
Class: Metabolism > Glycan biosynthesis and metabolism

Genes:
maa (KS4_03250): Maltose O-acetyltransferase [K03818; EC 2.3.1.-]
KS4_04400: WecA-like glycosyltransferase [K02851; EC 2.7.8.33, 2.7.8.35]
KS4_30330: WecA-like glycosyltransferase [K02851; EC 2.7.8.33, 2.7.8.35]
patA_1 (KS4_19820): Peptidoglycan O-acetyltransferase [K19294]
cysE_1 (KS4_13560): Serine acetyltransferase [K00640; EC 2.3.1.30]
